Organism: Carica papaya
Source: MapMan bin assignment (PLAZA 5.0)

Genes assigned to this bin (1):
- Cpa.g.sc475.1

MapMan bin: Nutrient uptake > nitrogen assimilation > nitrate uptake system > nitrate transceptor (NRT1.1)
Identifier: 25.1.2.1
Parent bin: Nutrient uptake > nitrogen assimilation > nitrate uptake system
